Malate-aspartate shuttle
Organism: Rattus norvegicus. WikiPathways WP4315.
This pathway was inferred from Homo sapiens pathway WP4315.gpml (WP4315_r134827) with a 100.0% conversion rate.
Classified as: classic metabolic pathway; citric acid cycle pathway; aspartic acid/aspartate metabolic pathway

The malate-aspartate shuttle (sometimes also the malate shuttle) is a biochemical system for translocating electrons produced during glycolysis across the semipermeable inner membrane of the mitochondrion for oxidative phosphorylation in eukaryotes. These electrons enter the electron transport chain of the mitochondria via reduction equivalents to generate ATP. The shuttle system is required because the mitochondrial inner membrane is impermeable to NADH, the primary reducing equivalent of the electron transport chain. To circumvent this, malate carries the reducing equivalents across the membrane.
https://en.wikipedia.org/wiki/Malate-aspartate_shuttle

Steps of the pathway:
- (S)-malate -> (S)-malate (dashed line)
- (S)-malate -> Oxalacetate (catalysed by Mdh1)
- Slc25a11 -> a-Ketoglutarate (dashed line)
- a-Ketoglutarate -> Glutamate (catalysed by GOT2)
- Glutamate -> Slc1a3 (dashed line)
- Slc1a3 -> Glutamate
- Glutamate -> a-Ketoglutarate (catalysed by GOT2)
- Glutamate -> Aspartate (catalysed by GOT2)
- a-Ketoglutarate -> Slc25a11 (dashed line)
- Aspartate -> Aspartate (dashed line)
- Aspartate -> Oxalacetate (catalysed by GOT2)
- Oxalacetate -> (S)-malate

Gene products (4): Slc25a11, Slc1a3, Got2, Mdh1

Small molecules: Aspartate, Glutamate, a-Ketoglutarate, Oxalacetate, (S)-malate

Diagram labels: Mitochondrion
References:
- Lu M et al. (2008) Role of the malate-aspartate shuttle on the metabolic response to myocardial ischemia. J Theor Biol. PMID 18603266
- Wang YP et al. (2016) Arginine Methylation of MDH1 by CARM1 Inhibits Glutamine Metabolism and Suppresses Pancreatic Cancer. Mol Cell. PMID 27840030